MapMan bin: Nutrient uptake > metal homeostasis > iron > regulation > bHLH-IVa-class iron homeostasis regulator
Species: Brassica oleracea
Database: MapMan bin assignment (PLAZA 5.0)
Identifier: 25.4.2.1.7
Parent bin: Nutrient uptake > metal homeostasis > iron > regulation

Genes assigned to this bin (9):
- BolC1t00131H
- BolC3t17890H
- BolC3t20140H
- BolC4t21796H
- BolC4t26782H
- BolC4t26783H
- BolC8t51606H
- BolC8t51608H
- BolC8t51611H
